Organism: Wallemia hederae. Proteins placed by automatic annotation (unreviewed entries).

Member: glycine hydroxymethyltransferase (EC 2.1.2.1). Genes: E3P99_00880 (A0A4T0FXR6)
  (6R)-5,10-methylene-5,6,7,8-tetrahydrofolate + glycine + H2O = (6S)-5,6,7,8-tetrahydrofolate + L-serine [RHEA:15481]
Other members. Genes: E3P99_03675 (A0A4T0FIH1), E3P99_02389 (A0A4T0FKH2), E3P99_01705 (A0A4T0FPN0)

Pathway: tetrahydrofolate interconversion (one-carbon metabolism) in Wallemia hederae.
